Peroxisome - Ornithinimicrobium cryptoxanthini
KEGG pathway ocp04146
Organism: Ornithinimicrobium cryptoxanthini (Prokaryotes > Bacteria > Actinomycetota > Ornithinimicrobium)
Genes are placed on KEGG's reference pathway by orthology. The organism may not use every step.
Class: Cellular Processes > Transport and catabolism

Genes
NF557_03355: acyl-CoA dehydrogenase family protein [K00232; EC 1.3.3.6]
NF557_00255: AMP-binding protein [K01897; EC 6.2.1.3]
NF557_02540: long-chain fatty acid--CoA ligase [K01897; EC 6.2.1.3]
NF557_05095: AMP-binding protein [K01897; EC 6.2.1.3]
NF557_06525: AMP-dependent synthetase/ligase [K01897; EC 6.2.1.3]
NF557_10895: long-chain fatty acid--CoA ligase [K01897; EC 6.2.1.3]
nudC (NF557_04245): NAD(+) diphosphatase [K03426; EC 3.6.1.22]
NF557_04590: NADP-dependent isocitrate dehydrogenase [K00031; EC 1.1.1.42]
NF557_03065: hydroxymethylglutaryl-CoA lyase [K01640; EC 4.1.3.4]
NF557_13350: catalase [K03781; EC 1.11.1.6]
NF557_15235: catalase [K03781; EC 1.11.1.6]
NF557_14510: superoxide dismutase [K04564; EC 1.15.1.1]
